Energy Metabolism in Desulfobulbus japonicus DSM 18378
Subsystem of EMBL GEMs Desulfobulbus japonicus DSM 18378, a genome-scale metabolic model of Desulfobulbus japonicus DSM 18378. It holds 13 reactions and 22 genes.
The model file names no subsystems; reactions are grouped by the subsystem or pathway that their identifiers have in BiGG, VMH, KEGG or MetaCyc, so a group may be only a fragment of its pathway.

reaction | equation | compartment | EC | gene rule | PMID
Quinon:iron(III) oxidoreductase | 2 Fe3+ [extracellular space] + Ubiquinol [cytosol] -> 2 Fe2+ [extracellular space] + 2 H+ [extracellular space] + Ubiquinone [cytosol] | several | - | - | -
Flavodoxin : nadp reductase | 2 Flavodoxin reduced + H+ + NADH + 2 NADP+ <-> 2 Flavodoxin semi oxidized + NAD+ + 2 NADPH | cytosol | - | WP_028578768.1 and WP_051308945.1 | -
Ferredoxin : nadp reductase | H+ + NADH + 2 NADP+ + Ferredoxin (reduced form 4:2) -> NAD+ + 2 NADPH + Ferredoxin (oxidized form 4:2) | cytosol | - | WP_028578768.1 and WP_051308945.1 | -
NAD:FAD oxidoreductase | FADH2 + 2 NAD+ + Ferredoxin (reduced form 4:2) <-> FAD + 2 NADH + Ferredoxin (oxidized form 4:2) | cytosol | - | WP_028579078.1 and WP_028579079.1 | -
Ferredoxin NADH linked hydrogenase | 3 H+ + NADH + Ferredoxin (reduced form 4:2) -> 2 H2 + NAD+ + Ferredoxin (oxidized form 4:2) | cytosol | - | WP_028579543.1 and WP_028581293.1 and WP_084813383.1 | -
Hydrogenase (menaquinone8: 2 protons) | 2 H+ [cytosol] + H2 [cytosol] + Menaquinone 8 [cytosol] -> Menaquinol 8 [cytosol] + 2 H+ [extracellular space] | several | - | WP_028581743.1 and WP_051309612.1 | -
Cytochrome b Menaquinone oxidoreductase | Menaquinol 8 [cytosol] + 2 Ferricytochrome b [cytosol] -> Menaquinone 8 [cytosol] + 2 H+ [periplasm] + 2 Ferrocytochrome c C42H53FeN8O6S2 [cytosol] | several | - | - | -
Cytochrome b Cytochrome c electron transfer | Ferrocytochrome c C42H53FeN8O6S2 + Ferricytochrome c <-> Ferricytochrome b + Ferrocytochrome C | cytosol | - | WP_028581981.1 | -
Cytochrome-c oxidase (2 protons translocated) periplasm | 4 H+ [cytosol] + 0.5 O2 [cytosol] + 2 Ferrocytochrome C [cytosol] -> H2O [cytosol] + 2 H+ [periplasm] + 2 Ferricytochrome c [cytosol] | several | 1.9.3.1 | WP_028581952.1 and WP_028581953.1 and WP_028581954.1 and WP_051309721.1 | -
Menaquinone:FAD oxidoreductase | FADH2 + Menaquinone 8 -> FAD + Menaquinol 8 | cytosol | - | WP_028578806.1 and WP_028579078.1 and WP_028579079.1 | -
NADH dehydrogenase | 3 H+ [cytosol] + NADH [cytosol] + Ubiquinone [cytosol] -> NAD+ [cytosol] + 2 H+ [extracellular space] + Ubiquinol [cytosol] | several | - | WP_028580668.1 or WP_028582515.1 or WP_084813625.1 | -
Rubredoxin oxidoreductase | NADH + 2 Rubredoxin oxidized -> H+ + NAD+ + 2 Rubredoxin reduced | cytosol | - | (WP_028578760.1 and WP_084813498.1) or (WP_084813495.1 and WP_084813498.1) | -
Rubredoxin oxygen reductase | 4 H+ + O2 + 4 Rubredoxin reduced -> 2 H2O + 4 Rubredoxin oxidized | cytosol | - | (WP_028578760.1 and WP_028580105.1) or (WP_028580105.1 and WP_084813495.1) | -

Genes: WP_028581952.1, WP_028581953.1, WP_028581954.1, WP_051309721.1, WP_028581981.1, WP_028578806.1, WP_028579078.1, WP_028579079.1, WP_028578768.1, WP_051308945.1, WP_028581743.1, WP_051309612.1, WP_028579543.1, WP_028581293.1, WP_084813383.1, WP_028580668.1, WP_028582515.1, WP_084813625.1, WP_028578760.1, WP_084813498.1, WP_084813495.1, WP_028580105.1